MapMan bin: Photosynthesis > CAM/C4 photosynthesis
Species: Lotus japonicus
Database: MapMan bin assignment (MapMan store resource 543)
Identifier: 1.4
Parent bin: Photosynthesis
Child terms with annotated genes: Photosynthesis > CAM/C4 photosynthesis > phosphoenolpyruvate (PEP) carboxylase activity (7); Photosynthesis > CAM/C4 photosynthesis > NAD-dependent malate dehydrogenase (3)

Photosynthesis > CAM/C4 photosynthesis > phosphoenolpyruvate (PEP) carboxylase activity (7):
lotjagi3g1v0241200, lotjagi2g1v0283600, lotjagi1g1v0785600, lotjagi5g1v0268900, lotjagi5g1v0207800, lotjagi3g1v0042000, lotjagi3g1v0158100

Photosynthesis > CAM/C4 photosynthesis > NAD-dependent malate dehydrogenase (3):
- lotjagi3g1v0554700
- lotjagi5g1v0190900
- lotjagi6g1v0005300
